Phytohormone action > strigolactone > perception and signal transduction > signal transducer (DLK2)
Calamus simplicifolius, MapMan bin assignment (PLAZA 5.0)

Identifier: 11.9.2.5
Parent bin: Phytohormone action > strigolactone > perception and signal transduction

Genes assigned to this bin (2):
- CALSI_Maker00001972
- CALSI_Maker00003999
